Organism: Kineococcus radiotolerans SRS30216 = ATCC BAA-149. Proteins placed by automatic annotation (unreviewed entries).

Sub-pathway: N-formimidoyl-L-glutamate from L-histidine
Step 1 of 3: histidine ammonia-lyase (EC 4.3.1.3). Genes: Krad_4453 (A6WGH3)
  L-histidine = trans-urocanate + NH4(+) [RHEA:21232]
Step 2 of 3: urocanate hydratase (EC 4.2.1.49). Genes: hutU (Krad_4452, A6WGH2)
  4-imidazolone-5-propanoate = trans-urocanate + H2O [RHEA:13101]
Step 3 of 3: imidazolonepropionase (EC 3.5.2.7). Genes: hutI (Krad_4450, A6WGH0)
  4-imidazolone-5-propanoate + H2O = N-formimidoyl-L-glutamate [RHEA:23660]

Pathway: L-histidine degradation into L-glutamate (amino-acid degradation) in Kineococcus radiotolerans SRS30216 = ATCC BAA-149.
